Thiamine metabolism - Serpentinimonas raichei
KEGG pathway cbaa00730
Organism: Serpentinimonas raichei (Prokaryotes > Bacteria > Betaproteobacteria > Serpentinimonas)
Genes are placed on KEGG's reference pathway by orthology. The organism may not use every step.
Class: Metabolism > Metabolism of cofactors and vitamins

Thiamine biosynthesis, prokaryotes, AIR (+ DXP/glycine) => TMP/TPP (module M00895, partly present):
1) Sulfur-carrier protein => Adenylyl-[sulfur-carrier protein]. Reaction R07459. No gene is listed for this step.
2) Adenylyl-[sulfur-carrier protein] => Thiocarboxy-[sulfur-carrier protein]. Reaction R07461. No gene is listed for this step.
3) New starting compound: Glycine => Iminoglycine. Glycine + Oxygen <=> Iminoglycine + Hydrogen peroxide (R07463, EC 1.4.3.19). Catalysed by glycine oxidase: thiO (SRAA_1299).
4) 1-Deoxy-D-xylulose 5-phosphate + Iminoglycine + Thiocarboxy-[sulfur-carrier protein] => 2-[(2R,5Z)-2-Carboxy-4-methylthiazol-5(2H)-ylidene]ethyl phosphate. 1-Deoxy-D-xylulose 5-phosphate + Iminoglycine + Thiocarboxy-[sulfur-carrier protein] <=> 2-[(2R,5Z)-2-Carboxy-4-methylthiazol-5(2H)-ylidene]ethyl phosphate + Sulfur-carrier protein + 2 H2O (R10247, EC 2.8.1.10). Catalysed by thiazole synthase: thiG (SRAA_1301).
5) 2-[(2R,5Z)-2-Carboxy-4-methylthiazol-5(2H)-ylidene]ethyl phosphate => 2-(2-Carboxy-4-methylthiazol-5-yl)ethyl phosphate. Reaction R09977. No gene is listed for this step.
6) New starting compound: Aminoimidazole ribotide => 4-Amino-2-methyl-5-(phosphooxymethyl)pyrimidine. Aminoimidazole ribotide + S-Adenosyl-L-methionine <=> 4-Amino-2-methyl-5-(phosphooxymethyl)pyrimidine + 5'-Deoxyadenosine + L-Methionine + Formate + CO (R03472, EC 4.1.99.17). Catalysed by phosphomethylpyrimidine synthase: thiC (SRAA_1165).
7) 4-Amino-2-methyl-5-(phosphooxymethyl)pyrimidine => 4-Amino-5-hydroxymethyl-2-methylpyrimidine diphosphate. ATP + 4-Amino-2-methyl-5-(phosphooxymethyl)pyrimidine <=> ADP + 4-Amino-5-hydroxymethyl-2-methylpyrimidine diphosphate (R04509, EC 2.7.4.7). Catalysed by hydroxymethylpyrimidine/phosphomethylpyrimidine kinase: SRAA_1296, SRAA_1671.
8) 4-Amino-5-hydroxymethyl-2-methylpyrimidine diphosphate + 2-(2-Carboxy-4-methylthiazol-5-yl)ethyl phosphate => Thiamin monophosphate. 4-Amino-5-hydroxymethyl-2-methylpyrimidine diphosphate + 2-(2-Carboxy-4-methylthiazol-5-yl)ethyl phosphate <=> Thiamin monophosphate + Diphosphate + CO2 (R10712, EC 2.5.1.3). Catalysed by thiamine-phosphate pyrophosphorylase: SRAA_1302.
9) Thiamin monophosphate => Thiamin diphosphate. ATP + Thiamin monophosphate <=> ADP + Thiamin diphosphate (R00617, EC 2.7.4.16). Catalysed by thiamine-monophosphate kinase: SRAA_2062.

Thiamine salvage pathway, HMP/HET => TMP (module M00899, partly present):
1) 5-(2-Hydroxyethyl)-4-methylthiazole => 4-Methyl-5-(2-phosphooxyethyl)thiazole. Reaction R04448. No gene is listed for this step.
2) New starting compound: 4-Amino-5-hydroxymethyl-2-methylpyrimidine => 4-Amino-2-methyl-5-(phosphooxymethyl)pyrimidine. ATP + 4-Amino-5-hydroxymethyl-2-methylpyrimidine <=> ADP + 4-Amino-2-methyl-5-(phosphooxymethyl)pyrimidine (R03471, EC 2.7.1.49). Catalysed by hydroxymethylpyrimidine/phosphomethylpyrimidine kinase: SRAA_1296, SRAA_1671.
3) 4-Amino-2-methyl-5-(phosphooxymethyl)pyrimidine => 4-Amino-5-hydroxymethyl-2-methylpyrimidine diphosphate. Reaction R04509 (SRAA_1296, SRAA_1671), as in step 7 of module M00895.
4) 4-Amino-5-hydroxymethyl-2-methylpyrimidine diphosphate + 4-Methyl-5-(2-phosphooxyethyl)thiazole => Thiamin monophosphate. 4-Amino-5-hydroxymethyl-2-methylpyrimidine diphosphate + 4-Methyl-5-(2-phosphooxyethyl)thiazole <=> Diphosphate + Thiamin monophosphate (R03223, EC 2.5.1.3). Catalysed by thiamine-phosphate pyrophosphorylase: SRAA_1302.

Further reactions:
  Thiamin monophosphate => Thiamine. Thiamin monophosphate + H2O <=> Thiamine + Orthophosphate (R02135, EC 3.1.3.1, 3.1.3.100). Catalysed by alkaline phosphatase: SRAA_1861, SRAA_1862; ribosome biogenesis GTPase / thiamine phosphate phosphatase: SRAA_0359.
  Thiamin diphosphate => Thiamin monophosphate. Thiamin diphosphate + H2O <=> Thiamin monophosphate + Orthophosphate (R00615, EC 3.6.1.-). Catalysed by ribosome biogenesis GTPase / thiamine phosphate phosphatase: SRAA_0359.
  Thiamin diphosphate => Thiamin triphosphate. Thiamin diphosphate + ADP <=> Thiamin triphosphate + AMP (R11319, EC 2.7.4.3). Catalysed by adenylate kinase: adk (SRAA_0953).
  D-Glyceraldehyde 3-phosphate + Pyruvate => 1-Deoxy-D-xylulose 5-phosphate. Pyruvate + D-Glyceraldehyde 3-phosphate <=> 1-Deoxy-D-xylulose 5-phosphate + CO2 (R05636, EC 2.2.1.7). Catalysed by 1-deoxy-D-xylulose-5-phosphate synthase: SRAA_0402.
  [Enzyme]-cysteine + L-Cysteine => [Enzyme]-S-sulfanylcysteine. [Enzyme]-cysteine + L-Cysteine <=> [Enzyme]-S-sulfanylcysteine + L-Alanine (R07460, EC 2.8.1.7). Catalysed by cysteine desulfurase: iscS (SRAA_0554).
